Riboflavin metabolism - Gracilibacillus salitolerans
KEGG pathway grc00740
Organism: Gracilibacillus salitolerans (Prokaryotes > Bacteria > Bacilli > Gracilibacillus)
The steps and any description are KEGG's general ones. This genome's genes are matched to them by orthology.
Class: Metabolism > Metabolism of cofactors and vitamins

Riboflavin biosynthesis, plants and bacteria, GTP => riboflavin/FMN/FAD (module M00125, complete in this genome):
(1) GTP => 2,5-Diamino-6-(5-phospho-D-ribosylamino)pyrimidin-4(3H)-one. GTP + 4 H2O <=> Formate + 2,5-Diamino-6-(5-phospho-D-ribosylamino)pyrimidin-4(3H)-one + 2 Orthophosphate (R00425, EC 3.5.4.25). Catalysed by 3,4-dihydroxy 2-butanone 4-phosphate synthase / GTP cyclohydrolase II: GI584_03030.
(2) 2,5-Diamino-6-(5-phospho-D-ribosylamino)pyrimidin-4(3H)-one => 5-Amino-6-(5'-phosphoribosylamino)uracil. 2,5-Diamino-6-(5-phospho-D-ribosylamino)pyrimidin-4(3H)-one + H2O <=> 5-Amino-6-(5'-phosphoribosylamino)uracil + Ammonia (R03459, EC 3.5.4.26). Catalysed by diaminohydroxyphosphoribosylaminopyrimidine deaminase / 5-amino-6-(5-phosphoribosylamino)uracil reductase: ribD (GI584_03020).
(3) 5-Amino-6-(5'-phosphoribosylamino)uracil => 5-Amino-6-(5'-phospho-D-ribitylamino)uracil. 5-Amino-6-(5'-phospho-D-ribitylamino)uracil + NADP+ <=> 5-Amino-6-(5'-phosphoribosylamino)uracil + NADPH + H+ (R03458, EC 1.1.1.193). Catalysed by diaminohydroxyphosphoribosylaminopyrimidine deaminase / 5-amino-6-(5-phosphoribosylamino)uracil reductase: ribD.
(4) 5-Amino-6-(5'-phospho-D-ribitylamino)uracil => 5-Amino-6-(1-D-ribitylamino)uracil. 5-Amino-6-(5'-phospho-D-ribitylamino)uracil + H2O <=> 5-Amino-6-(1-D-ribitylamino)uracil + Orthophosphate (R07280, EC 3.1.3.104). Catalysed by 5-amino-6-(5-phospho-D-ribitylamino)uracil phosphatase: GI584_04665, GI584_17000.
(5) New starting compound: D-Ribulose 5-phosphate => L-3,4-Dihydroxybutan-2-one 4-phosphate. D-Ribulose 5-phosphate <=> L-3,4-Dihydroxybutan-2-one 4-phosphate + Formate (R07281, EC 4.1.99.12). Catalysed by 3,4-dihydroxy 2-butanone 4-phosphate synthase / GTP cyclohydrolase II: GI584_03030.
(6) 5-Amino-6-(1-D-ribitylamino)uracil + L-3,4-Dihydroxybutan-2-one 4-phosphate => 6,7-Dimethyl-8-(D-ribityl)lumazine. 5-Amino-6-(1-D-ribitylamino)uracil + L-3,4-Dihydroxybutan-2-one 4-phosphate <=> 6,7-Dimethyl-8-(D-ribityl)lumazine + 2 H2O + Orthophosphate (R04457, EC 2.5.1.78). Catalysed by 6,7-dimethyl-8-ribityllumazine synthase: GI584_03035.
(7) 6,7-Dimethyl-8-(D-ribityl)lumazine => Riboflavin. 2 6,7-Dimethyl-8-(D-ribityl)lumazine <=> Riboflavin + 5-Amino-6-(1-D-ribitylamino)uracil (R00066, EC 2.5.1.9). Catalysed by riboflavin synthase: ribE (GI584_03025).
(8) Riboflavin => FMN. ATP + Riboflavin <=> ADP + FMN (R00549, EC 2.7.1.26). Catalysed by riboflavin kinase / FMN adenylyltransferase: GI584_11295.
(9) FMN => FAD. ATP + FMN <=> Diphosphate + FAD (R00161, EC 2.7.7.2). Catalysed by riboflavin kinase / FMN adenylyltransferase: GI584_11295.

Further reactions:
FMN => Reduced FMN. Reduced FMN + NADP+ <=> FMN + NADPH + H+ (R05706, EC 1.5.1.38). Catalysed by FMN reductase: GI584_01125, GI584_02625, ssuE (GI584_18350).
Dimethylallyl diphosphate => Dimethylallyl phosphate. Dimethylallyl diphosphate + H2O <=> Dimethylallyl phosphate + Orthophosphate (R12896, EC 3.6.1.-). Catalysed by ADP-ribose diphosphatase: GI584_18085, GI584_12770, GI584_17145.
Prenol => Dimethylallyl phosphate. Prenol + ATP <=> Dimethylallyl phosphate + ADP (R12897, EC 2.7.1.-). Catalysed by hydroxyethylthiazole kinase: thiM (GI584_02935).

Modules complete in this genome:
Riboflavin biosynthesis, plants and bacteria, GTP => riboflavin/FMN/FAD (M00125)
